Betaine biosynthesis via choline pathway in Paraphoma chrysanthemicola

Class: Amine and polyamine biosynthesis. Proteins placed by automatic annotation (unreviewed entries).

Sub-pathway: betaine aldehyde from choline (monooxygenase route)
Step 1 of 1: choline monooxygenase (EC 1.14.15.7). Genes: FB567DRAFT_256289 (A0A8K0QRR5), FB567DRAFT_497624 (A0A8K0R2W2), FB567DRAFT_550702 (A0A8K0VXB7)
  choline + 2 reduced [2Fe-2S]-[ferredoxin] + O2 + 2 H(+) = betaine aldehyde hydrate + 2 oxidized [2Fe-2S]-[ferredoxin] + H2O [RHEA:17769]
